Phosphatidylethanolamine biosynthesis in Aliidiomarina iranensis

Class: Phospholipid metabolism. Proteins placed by automatic annotation (unreviewed entries).

Sub-pathway: phosphatidylethanolamine from CDP-diacylglycerol
Step 2 of 2: phosphatidylserine decarboxylase (EC 4.1.1.65). Genes: psd (CWE08_10720, A0A432VRV5)
  a 1,2-diacyl-sn-glycero-3-phospho-L-serine + H(+) = a 1,2-diacyl-sn-glycero-3-phosphoethanolamine + CO2 [RHEA:20828]
